Vesicle trafficking > endocytic trafficking > ESCRT-mediated sorting > ESCRT-III complex > associated component VPS46/CHMP1
Solanum lycopersicum, MapMan bin assignment (MapMan store resource 539)

Identifier: 22.3.1.3.5
Parent bin: Vesicle trafficking > endocytic trafficking > ESCRT-mediated sorting > ESCRT-III complex

Genes assigned to this bin (2):
- LOC101247200 (ESCRT-related protein CHMP1A)
- LOC101260829 (ESCRT-related protein CHMP1A)
